Glycine and Serine Metabolism in Haloplasma contractile SSD 17B
Subsystem of EMBL GEMs Haloplasma contractile SSD 17B, a genome-scale metabolic model of Haloplasma contractile SSD 17B. It holds 8 reactions and 10 genes.
The model file names no subsystems; reactions are grouped by the subsystem or pathway that their identifiers have in BiGG, VMH, KEGG or MetaCyc, so a group may be only a fragment of its pathway.

reaction | equation | compartment | EC | gene rule | PMID
Alanine glyoxylate aminotransferase  irreversible | L-Alanine + Glyoxylate <-> Glycine + Pyruvate | cytosol | 2.6.1.44 | WP_008824848.1 | -
Glycine hydroxymethyltransferase, reversible | L-Serine + 5,6,7,8-Tetrahydrofolate <-> Glycine + H2O + 5,10-Methylenetetrahydrofolate | cytosol | 2.1.2.1 | WP_008826653.1 | -
Glycine C-acetyltransferase | Acetyl-CoA + Glycine <-> L-2-Amino-3-oxobutanoate + CoA | cytosol | 2.3.1.37 | WP_008826556.1 or WP_008827293.1 | -
D-serine dehydrogenase | NADP+ + D-Serine <-> 2-Aminomalonate semialdehyde + H+ + NADPH | cytosol | - | WP_008826128.1 | -
L-serine dehydrogenase | NADP+ + L-Serine <-> 2-Aminomalonate semialdehyde + H+ + NADPH | cytosol | 1.1.1.276 | WP_008825226.1 or WP_008826128.1 | -
Glycerate kinase | ATP + (R)-Glycerate -> D-Glycerate 2-phosphate + ADP + H+ | cytosol | 2.7.1.31 | WP_008826842.1 | -
L-serine deaminase | L-Serine -> Ammonium + Pyruvate | cytosol | 4.3.1.19 | WP_008824430.1 or WP_008826599.1 | -
L-threonine dehydrogenase | NAD+ + L-Threonine -> L-2-Amino-3-oxobutanoate + H+ + NADH | cytosol | 1.1.1.103 | WP_008827292.1 | -